# Protein homeostasis > ubiquitin-proteasome system > ubiquitin-fold protein conjugation > ubiquitin conjugation (ubiquitylation) > ubiquitin-activating E1 protein (UBA)

Organism: Zoysia japonica ssp. nagirizaki
Source: MapMan bin assignment (PLAZA 5.0)

Genes assigned to this bin (3):
- Zjn_sc00031.1.g00240.1.sm.mkhc
- Zjn_sc00028.1.g04370.1.sm.mkhc
- Zjn_sc00001.1.g00210.1.sm.mk

Identifier: 19.2.2.1.2
Parent bin: Protein homeostasis > ubiquitin-proteasome system > ubiquitin-fold protein conjugation > ubiquitin conjugation (ubiquitylation)
